A KEGG organism pathway
Organism: Bremerella volcania (Prokaryotes > Bacteria > Planctomycetota > Bremerella)
Derived from the reference map by orthology, which does not show that the pathway is active here.

Reaction sequence 1 (genes listed for only part of it)
1) Chorismate => 3-[(1-Carboxyvinyl)oxy]benzoate. Chorismate <=> 3-[(1-Carboxyvinyl)oxy]benzoate + H2O (R10666, EC 4.2.1.151). Catalysed by chorismate dehydratase: mqnA (Pan97_33380).
2) 3-[(1-Carboxyvinyl)oxy]benzoate => 6-Amino-6-deoxyfutalosine. S-Adenosyl-L-methionine + 3-[(1-Carboxyvinyl)oxy]benzoate + H2O <=> 6-Amino-6-deoxyfutalosine + L-Methionine + HCO3- (R10667, EC 2.5.1.120). Catalysed by aminodeoxyfutalosine synthase: mqnE_1 (Pan97_13950).
3) 6-Amino-6-deoxyfutalosine => Futalosine. 6-Amino-6-deoxyfutalosine + H2O <=> Futalosine + Ammonia (R10695, EC 3.5.4.40). Catalysed by aminodeoxyfutalosine deaminase: Pan97_36520.
4) Futalosine => Dehypoxanthine futalosine. Reaction R08587. No gene is listed for this step.
5) Dehypoxanthine futalosine => Cyclic dehypoxanthine futalosine. Dehypoxanthine futalosine + S-Adenosyl-L-methionine <=> Cyclic dehypoxanthine futalosine + 5'-Deoxyadenosine + L-Methionine (R08588, EC 1.21.98.1). Catalysed by cyclic dehypoxanthinyl futalosine synthase: mqnE_2 (Pan97_33390).
6) Cyclic dehypoxanthine futalosine => 1,4-Dihydroxy-6-naphthoate. Cyclic dehypoxanthine futalosine <=> 1,4-Dihydroxy-6-naphthoate + Glycerone (R08589, EC 4.1.99.29). Catalysed by 5,8-dihydroxy-2-naphthoate synthase: mqnD (Pan97_46290).

Further reactions
  4-Hydroxybenzoate + all-trans-Polyprenyl diphosphate => 4-Hydroxy-3-polyprenylbenzoate. all-trans-Polyprenyl diphosphate + 4-Hydroxybenzoate <=> 4-Hydroxy-3-polyprenylbenzoate + Diphosphate (R05000, EC 2.5.1.39). Catalysed by 4-hydroxybenzoate polyprenyltransferase: ubiA (Pan97_13960).
  2-Methoxy-6-all-trans-polyprenyl-1,4-benzoquinol => 5-Methoxy-2-methyl-3-(all-trans-polyprenyl)benzene-1,4-diol. S-Adenosyl-L-methionine + 2-Methoxy-6-all-trans-polyprenyl-1,4-benzoquinol <=> S-Adenosyl-L-homocysteine + 5-Methoxy-2-methyl-3-(all-trans-polyprenyl)benzene-1,4-diol (R09737, EC 2.1.1.201). Catalysed by demethylmenaquinone methyltransferase / 2-methoxy-6-polyprenyl-1,4-benzoquinol methylase: ubiE_1 (Pan97_13980).
  Demethylmenaquinol => Menaquinol. Demethylmenaquinol + S-Adenosyl-L-methionine <=> Menaquinol + S-Adenosyl-L-homocysteine (R09736, EC 2.1.1.163). Catalysed by demethylmenaquinone methyltransferase / 2-methoxy-6-polyprenyl-1,4-benzoquinol methylase: ubiE_1.
  4-Hydroxy-3-polyprenylbenzoate => 2-Polyprenylphenol. 2-Polyprenylphenol + CO2 <=> 4-Hydroxy-3-polyprenylbenzoate (R04985, EC 4.1.1.98). Catalysed by 4-hydroxy-3-polyprenylbenzoate decarboxylase: Pan97_40590; flavin prenyltransferase: Pan97_13970.
  2-Polyprenyl-6-methoxy-1,4-benzoquinone + S-Adenosyl-L-methionine <=> 2-Polyprenyl-3-methyl-6-methoxy-1,4-benzoquinone + S-Adenosyl-L-homocysteine (R08774). Catalysed by demethylmenaquinone methyltransferase / 2-methoxy-6-polyprenyl-1,4-benzoquinol methylase: ubiE_1.

The pathway described above: Ubiquinone and other terpenoid-quinone biosynthesis - Bremerella volcania
KEGG pathway bvo00130
Class: Metabolism > Metabolism of cofactors and vitamins

Ubiquinone (UQ), also called coenzyme Q, and plastoquinone (PQ) are electron carriers in oxidative phosphorylation and photosynthesis, respectively. The quinoid nucleus of ubiquinone is derived from the shikimate pathway; 4-hydroxybenzoate is directly formed from chorismate in bacteria, while it can be formed from either chorismate or tyrosine in yeast. The following biosynthesis of terpenoid moiety involves reactions of prenylation, decarboxylation, and three hydroxylations alternating with three methylations. The order of these reactions are somewhat different between bacteria and yeast. Phylloquinone (vitamin K1), menaquinone (vitamin K2), and tocopherol (vitamin E) are fat-soluble vitamins. Phylloquinone is a compound present in all photosynthetic plants serving as a cofactor for photosystem I-mediated electron transport. Menaquinone is an obligatory component of the electron-transfer pathway in bacteria.
